Glycerol degradation via glycerol kinase pathway in Nycticryphes semicollaris

Class: Polyol metabolism. Proteins placed by automatic annotation (unreviewed entries).

Other members. Genes: Gk_0 (NYCSEM_R06242, A0A7L1HE72), Gk_1 (NYCSEM_R10375, A0A7L1HUK3)
